Acetyl-CoA biosynthesis in Ferruginivarius sediminum

Class: Metabolic intermediate biosynthesis. Proteins placed by automatic annotation (unreviewed entries).

Sub-pathway: acetyl-CoA from acetate
Step 1 of 2: acetate kinase (EC 2.7.2.1). Genes: ackA (DRB17_19015, A0A369T4J8)
  acetate + ATP = acetyl phosphate + ADP [RHEA:11352]
